Phospholipid metabolism in Meiothermus luteus

Class: Lipid metabolism. Proteins placed by automatic annotation (unreviewed entries).

Member: acyl phosphate:glycerol-3-phosphate acyltransferase (EC 2.3.1.275). Genes: plsY_3 (Mlute_02117, A0A399EGB4), plsY_1 (Mlute_00425, A0A399F036)
  an acyl phosphate + sn-glycerol 3-phosphate = a 1-acyl-sn-glycero-3-phosphate + phosphate [RHEA:34075]
Member: phosphate acyltransferase (EC 2.3.1.274). Genes: plsX (Mlute_01209, A0A399EU62)
  a fatty acyl-[ACP] + phosphate = an acyl phosphate + holo-[ACP] [RHEA:42292]
